L-proline biosynthesis in Hungatella hathewayi WAL-18680

Class: Amino-acid biosynthesis. Proteins placed by automatic annotation (unreviewed entries).

Sub-pathway: L-glutamate 5-semialdehyde from L-glutamate
Step 1 of 2: glutamate 5-kinase (EC 2.7.2.11). Genes: proB (HMPREF9473_02620, G5IGJ2)
  L-glutamate + ATP = L-glutamyl 5-phosphate + ADP [RHEA:14877]
Step 2 of 2: glutamate-5-semialdehyde dehydrogenase (EC 1.2.1.41). Genes: proA (HMPREF9473_02618, G5IGJ0)
  L-glutamate 5-semialdehyde + phosphate + NADP(+) = L-glutamyl 5-phosphate + NADPH + H(+) [RHEA:19541]

Sub-pathway: L-proline from L-glutamate 5-semialdehyde
Step 1 of 1: pyrroline-5-carboxylate reductase (EC 1.5.1.2). Genes: proC (HMPREF9473_04950, G5IN72)
  L-proline + NAD(+) = (S)-1-pyrroline-5-carboxylate + NADH + 2 H(+) [RHEA:14105]
  L-proline + NADP(+) = (S)-1-pyrroline-5-carboxylate + NADPH + 2 H(+) [RHEA:14109]
